RNA processing > pre-mRNA splicing > spliceosome assembly and disassembly > Intron-Lariat Spliceosome (ILS) complex
Schrenkiella parvula, MapMan bin assignment (PLAZA 5.0)

Identifier: 16.2.7.3
Parent bin: RNA processing > pre-mRNA splicing > spliceosome assembly and disassembly
Child terms with annotated genes: RNA processing > pre-mRNA splicing > spliceosome assembly and disassembly > Intron-Lariat Spliceosome (ILS) complex > component ILP1 (1); RNA processing > pre-mRNA splicing > spliceosome assembly and disassembly > Intron-Lariat Spliceosome (ILS) complex > component STIPL (1); RNA processing > pre-mRNA splicing > spliceosome assembly and disassembly > Intron-Lariat Spliceosome (ILS) complex > helicase component Prp43 (1)

RNA processing > pre-mRNA splicing > spliceosome assembly and disassembly > Intron-Lariat Spliceosome (ILS) complex > component ILP1 (1):
- Sp6g34340

RNA processing > pre-mRNA splicing > spliceosome assembly and disassembly > Intron-Lariat Spliceosome (ILS) complex > component STIPL (1):
Sp1g15190

RNA processing > pre-mRNA splicing > spliceosome assembly and disassembly > Intron-Lariat Spliceosome (ILS) complex > helicase component Prp43 (1):
- Sp5g01080
